DCAR_015027 targets
Daucus carota, PlantRegMap

Method: promoter scan with the factor's binding motif, no further support

Genes with the motif in their promoter (335):
DCAR_013885, DCAR_020548, DCAR_003528, DCAR_021457, DCAR_026443, DCAR_011650, DCAR_014555, DCAR_027842, DCAR_021506, DCAR_013114, DCAR_005904, DCAR_009689, DCAR_017580, DCAR_020524, DCAR_028530, DCAR_008129, DCAR_022710, DCAR_002110, DCAR_007524, DCAR_027841, DCAR_017247, DCAR_003925, DCAR_030322, DCAR_019256, DCAR_009955,
DCAR_020864, DCAR_010613, DCAR_011134, DCAR_022991, DCAR_003427, DCAR_019588, DCAR_009291, DCAR_011336, DCAR_013896, DCAR_028190, DCAR_010448, DCAR_003968, DCAR_028782, DCAR_018641, DCAR_000757, DCAR_024549, DCAR_027805, DCAR_012839, DCAR_023804, DCAR_005716, DCAR_011731, DCAR_011901, DCAR_029881, DCAR_007314, DCAR_023943,
DCAR_011912, DCAR_006185, DCAR_005564, DCAR_009708, DCAR_020967, DCAR_014233, DCAR_010391, DCAR_016743, DCAR_011232, DCAR_014238, DCAR_020393, DCAR_000704, DCAR_025976, DCAR_013558, DCAR_026961, DCAR_025070, DCAR_013144, DCAR_006023, DCAR_025567, DCAR_023667, DCAR_010751, DCAR_024734, DCAR_009328, DCAR_011338, DCAR_015248,
DCAR_022035, DCAR_003771, DCAR_013984, DCAR_004275, DCAR_009636, DCAR_017532, DCAR_024337, DCAR_024859, DCAR_008510, DCAR_027570, DCAR_023648, DCAR_007796, DCAR_028747, DCAR_010499, DCAR_004658, DCAR_026145, DCAR_011646, DCAR_024303, DCAR_012812, DCAR_031696, DCAR_015916, DCAR_011929, DCAR_009986, DCAR_028704, DCAR_014056,
DCAR_021541, DCAR_009100, DCAR_001437, DCAR_024259, DCAR_008070, DCAR_006150, DCAR_011910, DCAR_019299, DCAR_028391, DCAR_011866, DCAR_029251, DCAR_020708, DCAR_009953, DCAR_013412, DCAR_002647, DCAR_000582, DCAR_028967, DCAR_015014, DCAR_013576, DCAR_018878, DCAR_003274, DCAR_022445, DCAR_020939, DCAR_007665, DCAR_016824,
DCAR_007273, DCAR_004741, DCAR_010715, DCAR_002712, DCAR_025228, DCAR_024314, DCAR_015656, DCAR_028833, DCAR_004723, DCAR_008716, DCAR_022300, DCAR_020922, DCAR_027774, DCAR_021208, DCAR_013689, DCAR_008031, DCAR_007521, DCAR_007000, DCAR_012210, DCAR_020968, DCAR_009593, DCAR_028429, DCAR_017389, DCAR_025698, DCAR_020437,
DCAR_030173, DCAR_022019, DCAR_028276, DCAR_027789, DCAR_007769, DCAR_026423, DCAR_021536, DCAR_028766, DCAR_017095, DCAR_011012, DCAR_026399, DCAR_016713, DCAR_023281, DCAR_024435, DCAR_017345, DCAR_009022, DCAR_028855, DCAR_021994, DCAR_015617, DCAR_026748, DCAR_009707, DCAR_003316, DCAR_012217, DCAR_003469, DCAR_015786,
DCAR_027936, DCAR_008799, DCAR_003417, DCAR_014897, DCAR_018939, DCAR_013523, DCAR_008975, DCAR_022824, DCAR_002675, DCAR_020158, DCAR_001163, DCAR_012742, DCAR_020661, DCAR_015079, DCAR_024525, DCAR_019963, DCAR_019445, DCAR_020281, DCAR_021963, DCAR_019413, DCAR_028537, DCAR_013071, DCAR_013050, DCAR_007287, DCAR_025759,
DCAR_004149, DCAR_005924, DCAR_017901, DCAR_011326, DCAR_000378, DCAR_001833, DCAR_013586, DCAR_010024, DCAR_030888, DCAR_029149, DCAR_007111, DCAR_025401, DCAR_027088, DCAR_011233, DCAR_025848, DCAR_028180, DCAR_024981, DCAR_006517, DCAR_016408, DCAR_017403, DCAR_023348, DCAR_032040, DCAR_032359, DCAR_011116, DCAR_011132,
DCAR_025281, DCAR_026327, DCAR_016104, DCAR_007447, DCAR_028547, DCAR_026525, DCAR_025727, DCAR_006032, DCAR_010919, DCAR_006040, DCAR_022773, DCAR_021592, DCAR_015781, DCAR_031841, DCAR_022772, DCAR_005275, DCAR_018536, DCAR_006790, DCAR_011339, DCAR_018174, DCAR_025655, DCAR_013447, DCAR_011309, DCAR_011697, DCAR_006006,
DCAR_026143, DCAR_005950, DCAR_030244, DCAR_029480, DCAR_004279, DCAR_029865, DCAR_008795, DCAR_001866, DCAR_023110, DCAR_022139, DCAR_013744, DCAR_012190, DCAR_023019, DCAR_011812, DCAR_017032, DCAR_004945, DCAR_015647, DCAR_024909, DCAR_007565, DCAR_008101, DCAR_012131, DCAR_014801, DCAR_003546, DCAR_006647, DCAR_025699,
DCAR_003411, DCAR_022829, DCAR_014607, DCAR_001479, DCAR_027859, DCAR_022822, DCAR_011063, DCAR_010061, DCAR_029582, DCAR_020288, DCAR_014092, DCAR_023064, DCAR_017262, DCAR_009895, DCAR_020406, DCAR_030780, DCAR_004944, DCAR_005623, DCAR_026760, DCAR_018462, DCAR_005283, DCAR_027877, DCAR_017599, DCAR_009348, DCAR_011737,
DCAR_012597, DCAR_012163, DCAR_002033, DCAR_002081, DCAR_027795, DCAR_003444, DCAR_022703, DCAR_010800, DCAR_027573, DCAR_015838, DCAR_017974, DCAR_002730, DCAR_018443, DCAR_030765, DCAR_021174, DCAR_025348, DCAR_008251, DCAR_002913, DCAR_011418, DCAR_015027, DCAR_006623, DCAR_008557, DCAR_026123, DCAR_006044, DCAR_005129,
DCAR_021656, DCAR_020165, DCAR_005678, DCAR_015087, DCAR_027826, DCAR_009827, DCAR_013410, DCAR_002937, DCAR_021907, DCAR_023890
